GDP-alpha-D-mannose biosynthesis in Fusarium graminearum PH-1

Class: Nucleotide-sugar biosynthesis. Proteins placed by automatic annotation (unreviewed entries).

Sub-pathway: alpha-D-mannose 1-phosphate from D-fructose 6-phosphate
Step 1 of 2: mannose-6-phosphate isomerase (EC 5.3.1.8). Genes: FGRAMPH1_01T15407 (I1RKR5), FGRAMPH1_01T17643 (I1RMX6)
  D-mannose 6-phosphate = D-fructose 6-phosphate [RHEA:12356]
Step 2 of 2: phosphomannomutase (EC 5.4.2.8). Genes: FGRAMPH1_01T23989 (I1RSJ2)
  alpha-D-mannose 1-phosphate = D-mannose 6-phosphate [RHEA:11140]

Not placed at a step:
Other members. Genes: FGRAMPH1_01T13663 (I1RIX0)
